Pyrimidine salvage in Orrella dioscoreae

Genome GCF_900089455.2 (Betaproteobacteria); 4 of 11 orthologous groups present.

- Upp, Uracil phosphoribosyltransferase (COG0035; EC 2.4.2.9): ODI_RS16785 (WP_067755588.1, 211 aa)
  UMP + diphosphate = 5-phospho-alpha-D-ribose 1-diphosphate + uracil
- PyrR, Uracil phosphoribosyltransferase (COG2065; EC 2.4.2.9): ODI_RS03270 (WP_067756710.1, 182 aa)
  UMP + diphosphate = 5-phospho-alpha-D-ribose 1-diphosphate + uracil
- NrdB, Ribonucleotide reductase beta subunit (COG0208; EC 1.17.4.1): ODI_RS03450 (WP_067749566.1, 394 aa)
  a 2'-deoxyribonucleoside 5'-diphosphate + [thioredoxin]-disulfide + H2O = a ribonucleoside 5'-diphosphate + [thioredoxin]-dithiol
- NrdA, Ribonucleotide reductase alpha subunit (COG0209; EC 1.17.4.1): ODI_RS03455 (WP_067749568.1, 969 aa)
  a 2'-deoxyribonucleoside 5'-diphosphate + [thioredoxin]-disulfide + H2O = a ribonucleoside 5'-diphosphate + [thioredoxin]-dithiol
Not found in this genome: Cdd (COG0295), SsnA (COG0402), Udk (COG0572), DeoA (COG0213), Tdk (COG1435), Udp (COG2820), URH1 (COG1957)
